Organism: Aquilegia oxysepala
Source: MapMan bin assignment (PLAZA 5.0)

Genes assigned to this bin (1):
- Aqoxy1G01208

MapMan bin: Phytohormone action > ethylene > perception and signal transduction > signal transducer (EIN2)
Identifier: 11.5.2.6
Parent bin: Phytohormone action > ethylene > perception and signal transduction
